Protein ubiquitination in Capronia coronata CBS 617.96

Class: Protein modification. Proteins placed by automatic annotation (unreviewed entries).

Other members. Genes: A1O1_09255 (W9XF90), A1O1_09002 (W9XNQ8), A1O1_09278 (W9XPK1), A1O1_07373 (W9XT60), A1O1_07101 (W9XTD9), A1O1_07460 (W9XUE6), A1O1_05770 (W9Y859), A1O1_08738 (W9YAS9), A1O1_03977 (W9YDE5), A1O1_05290 (W9YFE1), A1O1_03299 (W9YKI3), A1O1_00166 (W9YR70), A1O1_01588 (W9YU90), A1O1_06383 (W9YUQ4), A1O1_06438 (W9YUW0)
